Pathway: Phenylalanine, tyrosine and tryptophan biosynthesis - Zobellella sp. DQSA1
KEGG pathway zob00400
Organism: Zobellella sp. DQSA1 (Prokaryotes > Bacteria > other Gammaproteobacteria > Zobellella)
The steps and any description are KEGG's general ones. This genome's genes are matched to them by orthology.
Only part of this genome's gene assignments is listed here.
Class: Metabolism > Amino acid metabolism

Shikimate pathway, phosphoenolpyruvate + erythrose-4P => chorismate (module M00022, complete in this genome)
Step 1: Phosphoenolpyruvate + D-Erythrose 4-phosphate => 2-Dehydro-3-deoxy-D-arabino-heptonate 7-phosphate. Reaction R01826.
Step 2: 2-Dehydro-3-deoxy-D-arabino-heptonate 7-phosphate => 3-Dehydroquinate. 2-Dehydro-3-deoxy-D-arabino-heptonate 7-phosphate <=> 3-Dehydroquinate + Orthophosphate (R03083, EC 4.2.3.4). Catalysed by 3-dehydroquinate synthase: aroB (ACEVBK_03890).
Step 3: 3-Dehydroquinate <=> 3-Dehydroshikimate. 3-Dehydroquinate <=> 3-Dehydroshikimate + H2O (R03084, EC 4.2.1.10). Catalysed by 3-dehydroquinate dehydratase II: aroQ (ACEVBK_15060).
Step 4: 3-Dehydroshikimate <=> Shikimate. Shikimate + NADP+ <=> 3-Dehydroshikimate + NADPH + H+ (R02413, EC 1.1.1.25). Catalysed by shikimate dehydrogenase: aroE (ACEVBK_16440).
Step 5: Shikimate => Shikimate 3-phosphate. ATP + Shikimate <=> ADP + Shikimate 3-phosphate (R02412, EC 2.7.1.71). Catalysed by shikimate kinase: aroK (ACEVBK_03885).
Step 6: Shikimate 3-phosphate <=> 5-O-(1-Carboxyvinyl)-3-phosphoshikimate. Phosphoenolpyruvate + Shikimate 3-phosphate <=> Orthophosphate + 5-O-(1-Carboxyvinyl)-3-phosphoshikimate (R03460, EC 2.5.1.19). Catalysed by 3-phosphoshikimate 1-carboxyvinyltransferase: aroA (ACEVBK_07775).
Step 7: 5-O-(1-Carboxyvinyl)-3-phosphoshikimate => Chorismate. 5-O-(1-Carboxyvinyl)-3-phosphoshikimate <=> Chorismate + Orthophosphate (R01714, EC 4.2.3.5). Catalysed by chorismate synthase: aroC (ACEVBK_08465).

Tyrosine biosynthesis, chorismate => HPP => tyrosine (module M00025, complete in this genome)
Step 1: Chorismate <=> Prephenate (R01715, EC 5.4.99.5). Catalysed by chorismate mutase / prephenate dehydrogenase: tyrA (ACEVBK_05865).
Step 2: Prephenate <=> 3-(4-Hydroxyphenyl)pyruvate. Prephenate + NAD+ <=> 3-(4-Hydroxyphenyl)pyruvate + CO2 + NADH + H+ (R01728, EC 1.3.1.12). Catalysed by chorismate mutase / prephenate dehydrogenase: tyrA.
Step 3: 3-(4-Hydroxyphenyl)pyruvate <=> L-Tyrosine. L-Tyrosine + 2-Oxoglutarate <=> 3-(4-Hydroxyphenyl)pyruvate + L-Glutamate (R00734, EC 2.6.1.9). Catalysed by histidinol-phosphate aminotransferase: hisC (ACEVBK_07770), hisC (ACEVBK_10605).

Further reactions
- Indoleglycerol phosphate <=> L-Tryptophan. L-Serine + Indoleglycerol phosphate <=> L-Tryptophan + D-Glyceraldehyde 3-phosphate + H2O (R02722, EC 4.2.1.20). Catalysed by tryptophan synthase alpha chain: trpA (ACEVBK_13430).
- Phenylpyruvate <=> L-Phenylalanine. L-Phenylalanine + 2-Oxoglutarate <=> Phenylpyruvate + L-Glutamate (R00694, EC 2.6.1.9). Catalysed by histidinol-phosphate aminotransferase: hisC.
- Indoleglycerol phosphate <=> Indole. Indoleglycerol phosphate <=> Indole + D-Glyceraldehyde 3-phosphate (R02340, EC 4.2.1.20). Catalysed by tryptophan synthase alpha chain: trpA.
- Indole => L-Tryptophan. L-Serine + Indole <=> L-Tryptophan + H2O (R00674, EC 4.2.1.20). Catalysed by tryptophan synthase alpha chain: trpA.
- L-Phenylalanine => L-Tyrosine. Tetrahydrobiopterin + L-Phenylalanine + Oxygen <=> Dihydrobiopterin + L-Tyrosine + H2O (R01795, EC 1.14.16.1). Catalysed by phenylalanine-4-hydroxylase: phhA (ACEVBK_04380).

Modules complete in this genome
- Shikimate pathway, phosphoenolpyruvate + erythrose-4P => chorismate (M00022)
- Tyrosine biosynthesis, chorismate => HPP => tyrosine (M00025)
